Creatine biosynthesis in Oceanites oceanicus

Class: Amine and polyamine biosynthesis. Proteins placed by automatic annotation (unreviewed entries).

Sub-pathway: creatine from L-arginine and glycine
Step 1 of 2: glycine amidinotransferase (EC 2.1.4.1). Genes: Gatm (OCEOCE_R12197, A0A7K8TUI0)
  L-arginine + glycine = guanidinoacetate + L-ornithine [RHEA:13201]
